Vesicle trafficking > retrograde trafficking > Retromer-mediated protein recycling > BLOC-1 regulatory complex
Manihot esculenta, MapMan bin assignment (MapMan store resource 540)

Identifier: 22.2.4.3
Parent bin: Vesicle trafficking > retrograde trafficking > Retromer-mediated protein recycling
Child terms with annotated genes: Vesicle trafficking > retrograde trafficking > Retromer-mediated protein recycling > BLOC-1 regulatory complex > component BLOS1 (1); Vesicle trafficking > retrograde trafficking > Retromer-mediated protein recycling > BLOC-1 regulatory complex > component BLOS2 (2)

Vesicle trafficking > retrograde trafficking > Retromer-mediated protein recycling > BLOC-1 regulatory complex > component BLOS1 (1):
LOC110605887

Vesicle trafficking > retrograde trafficking > Retromer-mediated protein recycling > BLOC-1 regulatory complex > component BLOS2 (2):
LOC110610025, LOC110630868
